Organism: Spirodela polyrhiza
Source: MapMan bin assignment (PLAZA 5.0)

Genes assigned to this bin (1):
- Spipo4G0057200

MapMan bin: RNA biosynthesis > organelle machinery > RNA polymerase activities > plastid-encoded RNA polymerase (PEP) complex > essential co-factor components > component PAP4/FSD3
Identifier: 15.6.1.2.2.4
Parent bin: RNA biosynthesis > organelle machinery > RNA polymerase activities > plastid-encoded RNA polymerase (PEP) complex > essential co-factor components
